# Pyrimidine metabolism - Natronorubrum bangense
KEGG pathway nbg00240
Organism: Natronorubrum bangense (Prokaryotes > Archaea > Methanobacteriota > Natronorubrum)
The steps and any description are KEGG's general ones. This genome's genes are matched to them by orthology.
Class: Metabolism > Nucleotide metabolism

## Pyrimidine deoxyribonucleotide biosynthesis, UDP => dTTP (module M00938, complete in this genome)
(1) UDP => dUDP. dUDP + Thioredoxin disulfide + H2O <=> Thioredoxin + UDP (R02018, EC 1.17.4.1). Catalysed by ribonucleoside-diphosphate reductase alpha chain: DV706_00045, DV706_17225; ribonucleoside-diphosphate reductase beta chain: DV706_00955, DV706_16315.
(2) dUDP <=> dUTP. ATP + dUDP <=> ADP + dUTP (R02331, EC 2.7.4.6). Catalysed by nucleoside-diphosphate kinase: DV706_11850.
(3) dUTP => dUMP. dUTP + H2O <=> dUMP + Diphosphate (R02100, EC 3.6.1.23). Catalysed by dUTP diphosphatase: DV706_05385.
(4) dUMP => dTMP. dUMP + 5,10-Methylenetetrahydrofolate <=> Dihydrofolate + dTMP (R02101, EC 2.1.1.45). Catalysed by thymidylate synthase: thyA (DV706_13465).
(5) dTMP => dTDP. ATP + dTMP <=> ADP + dTDP (R02094, EC 2.7.4.9). Catalysed by dTMP kinase: DV706_04160.
(6) dTDP <=> dTTP. ATP + dTDP <=> ADP + dTTP (R02093, EC 2.7.4.6). Catalysed by nucleoside-diphosphate kinase: DV706_11850.

## Pyrimidine ribonucleotide biosynthesis, UMP => UDP/UTP,CDP/CTP (module M00052, complete in this genome)
(1) UMP <=> UDP. ATP + UMP <=> ADP + UDP (R00158, EC 2.7.4.22). Catalysed by uridylate kinase: DV706_05040.
(2) UDP <=> UTP. ATP + UDP <=> ADP + UTP (R00156, EC 2.7.4.6). Catalysed by nucleoside-diphosphate kinase: DV706_11850.
(3) UTP => CTP. ATP + UTP + Ammonia <=> ADP + Orthophosphate + CTP (R00571, EC 6.3.4.2). Catalysed by CTP synthase: pyrG (DV706_03525). Alternatively: ATP + UTP + L-Glutamine + H2O <=> ADP + Orthophosphate + CTP + L-Glutamate (R00573, EC 6.3.4.2). Catalysed by CTP synthase: pyrG.
(4) CTP <=> CDP. ATP + CDP <=> ADP + CTP (R00570, EC 2.7.4.6). Catalysed by nucleoside-diphosphate kinase: DV706_11850.

## Deoxyribonucleotide biosynthesis, ADP/GDP/CDP/UDP => dATP/dGTP/dCTP/dUTP (module M00053, complete in this genome)
(1) ADP => dADP. dADP + Thioredoxin disulfide + H2O <=> Thioredoxin + ADP (R02017, EC 1.17.4.1). Catalysed by ribonucleoside-diphosphate reductase alpha chain: DV706_00045, DV706_17225; ribonucleoside-diphosphate reductase beta chain: DV706_00955, DV706_16315.
(2) dADP => dATP. ATP + dADP <=> ADP + dATP (R01137, EC 2.7.4.6). Catalysed by nucleoside-diphosphate kinase: DV706_11850.
(3) New starting compound: GDP => dGDP. dGDP + Thioredoxin disulfide + H2O <=> GDP + Thioredoxin (R02019, EC 1.17.4.1). Catalysed by ribonucleoside-diphosphate reductase alpha chain: DV706_00045, DV706_17225; ribonucleoside-diphosphate reductase beta chain: DV706_00955, DV706_16315.
(4) dGDP => dGTP. ATP + dGDP <=> ADP + dGTP (R01857, EC 2.7.4.6). Catalysed by nucleoside-diphosphate kinase: DV706_11850.
(5) New starting compound: CDP => dCDP. dCDP + Thioredoxin disulfide + H2O <=> Thioredoxin + CDP (R02024, EC 1.17.4.1). Catalysed by ribonucleoside-diphosphate reductase alpha chain: DV706_00045, DV706_17225; ribonucleoside-diphosphate reductase beta chain: DV706_00955, DV706_16315.
(6) dCDP <=> dCTP. ATP + dCDP <=> ADP + dCTP (R02326, EC 2.7.4.6). Catalysed by nucleoside-diphosphate kinase: DV706_11850.
(7) New starting compound: UDP => dUDP. Reaction R02018 (DV706_00045, DV706_17225, DV706_00955, DV706_16315), as in step 1 of module M00938.
(8) dUDP <=> dUTP. Reaction R02331 (DV706_11850), as in step 2 of module M00938.

## De novo pyrimidine biosynthesis, glutamine (+ PRPP) => UMP (module M00051, partly present)
(1) L-Glutamine => Carbamoyl phosphate. 2 ATP + L-Glutamine + HCO3- + H2O <=> 2 ADP + Orthophosphate + L-Glutamate + Carbamoyl phosphate (R00575, EC 6.3.5.5). Catalysed by carbamoyl-phosphate synthase large subunit: DV706_04385; carbamoyl-phosphate synthase small subunit: DV706_03470.
(2) Carbamoyl phosphate => N-Carbamoyl-L-aspartate. Carbamoyl phosphate + L-Aspartate <=> Orthophosphate + N-Carbamoyl-L-aspartate (R01397, EC 2.1.3.2). Catalysed by aspartate carbamoyltransferase catalytic subunit: pyrB (DV706_13370); aspartate carbamoyltransferase regulatory subunit: DV706_13365.
(3) N-Carbamoyl-L-aspartate <=> (S)-Dihydroorotate. Reaction R01993. No gene is listed for this step.
(4) (S)-Dihydroorotate <=> Orotate. (S)-Dihydroorotate + Quinone <=> Orotate + Hydroquinone (R01868, EC 1.3.5.2). Catalysed by dihydroorotate dehydrogenase: DV706_20350.
(5) Orotate + 5-Phospho-alpha-D-ribose 1-diphosphate <=> Orotidine 5'-phosphate. Orotidine 5'-phosphate + Diphosphate <=> Orotate + 5-Phospho-alpha-D-ribose 1-diphosphate (R01870, EC 2.4.2.10). Catalysed by orotate phosphoribosyltransferase: DV706_21030, DV706_10065.
(6) Orotidine 5'-phosphate => UMP. Orotidine 5'-phosphate <=> UMP + CO2 (R00965, EC 4.1.1.23). Catalysed by orotidine-5'-phosphate decarboxylase: pyrF (DV706_16950), pyrF (DV706_00320).

## Pyrimidine degradation, uracil => beta-alanine, thymine => 3-aminoisobutanoate (module M00046, partly present)
(1) Uracil <=> 5,6-Dihydrouracil. Reaction R00978 or R00977. No gene is listed for this step.
(2) 5,6-Dihydrouracil <=> 3-Ureidopropionate. 5,6-Dihydrouracil + H2O <=> 3-Ureidopropionate (R02269, EC 3.5.2.2). Catalysed by dihydropyrimidinase: DV706_21505.
(3) 3-Ureidopropionate => beta-Alanine. 3-Ureidopropionate + H2O <=> beta-Alanine + CO2 + Ammonia (R00905, EC 3.5.1.6). Catalysed by beta-ureidopropionase / N-carbamoyl-L-amino-acid hydrolase: DV706_21485, DV706_09645.
(4) New starting compound: Thymine <=> (R)-5,6-Dihydrothymine. Reaction R01415 or R11026. No gene is listed for this step.
(5) (R)-5,6-Dihydrothymine <=> (R)-3-Ureidoisobutyrate. (R)-5,6-Dihydrothymine + H2O <=> (R)-3-Ureidoisobutyrate (R03055, EC 3.5.2.2). Catalysed by dihydropyrimidinase: DV706_21505.
(6) (R)-3-Ureidoisobutyrate => (R)-3-Amino-2-methylpropanoate. (R)-3-Ureidoisobutyrate + H2O <=> (R)-3-Amino-2-methylpropanoate + CO2 + Ammonia (R04666, EC 3.5.1.6). Catalysed by beta-ureidopropionase / N-carbamoyl-L-amino-acid hydrolase: DV706_21485, DV706_09645.

## Further reactions
- Uracil => UMP. UMP + Diphosphate <=> Uracil + 5-Phospho-alpha-D-ribose 1-diphosphate (R00966, EC 2.4.2.9). Catalysed by uracil phosphoribosyltransferase: upp (DV706_06390).
- UMP => Uridine. UMP + H2O <=> Uridine + Orthophosphate (R00963, EC 3.1.3.5). Catalysed by 5'/3'-nucleotidase: surE (DV706_12350), surE (DV706_12585).
- UMP => Uracil. UMP + Orthophosphate <=> Uracil + D-Ribose 1,5-bisphosphate (R10838, EC 2.4.2.57). Catalysed by AMP phosphorylase: DV706_02185.
- Uridine <=> Uracil. Uridine + Orthophosphate <=> Uracil + alpha-D-Ribose 1-phosphate (R01876, EC 2.4.2.3). Catalysed by uridine phosphorylase: DV706_11660.
- dUMP => dUDP. ATP + dUMP <=> ADP + dUDP (R02098, EC 2.7.4.9). Catalysed by dTMP kinase: DV706_04160.
- dUMP => Deoxyuridine. dUMP + H2O <=> Deoxyuridine + Orthophosphate (R02102, EC 3.1.3.5). Catalysed by 5'/3'-nucleotidase: surE.
- Deoxyuridine <=> Uracil. Deoxyuridine + Orthophosphate <=> Uracil + 2-Deoxy-D-ribose 1-phosphate (R02484, EC 2.4.2.3). Catalysed by uridine phosphorylase: DV706_11660.
- dTMP => Thymidine. dTMP + H2O <=> Thymidine + Orthophosphate (R01569, EC 3.1.3.5). Catalysed by 5'/3'-nucleotidase: surE.
- CMP => Cytidine. CMP + H2O <=> Cytidine + Orthophosphate (R00511, EC 3.1.3.5). Catalysed by 5'/3'-nucleotidase: surE.
- CMP <=> CDP. ATP + CMP <=> ADP + CDP (R00512, EC 2.7.4.25). Catalysed by CMP/dCMP kinase: DV706_16705, DV706_00565, DV706_13855.
- CMP => Cytosine. CMP + Orthophosphate <=> Cytosine + D-Ribose 1,5-bisphosphate (R10837, EC 2.4.2.57). Catalysed by AMP phosphorylase: DV706_02185.
- dCMP => Deoxycytidine. dCMP + H2O <=> Deoxycytidine + Orthophosphate (R01664, EC 3.1.3.5). Catalysed by 5'/3'-nucleotidase: surE.
- dCMP <=> dCDP. ATP + dCMP <=> ADP + dCDP (R01665, EC 2.7.4.25). Catalysed by CMP/dCMP kinase: DV706_16705, DV706_00565, DV706_13855.
- 2'-Deoxy-5-hydroxymethylcytidine-5'-diphosphate => 2'-Deoxy-5-hydroxymethylcytidine-5'-triphosphate. 2'-Deoxy-5-hydroxymethylcytidine-5'-diphosphate + ATP <=> 2'-Deoxy-5-hydroxymethylcytidine-5'-triphosphate + ADP (R00139, EC 2.7.4.6). Catalysed by nucleoside-diphosphate kinase: DV706_11850.
- Deoxycytidine => Deoxyuridine. Deoxycytidine + H2O <=> Deoxyuridine + Ammonia (R02485, EC 3.5.4.5). Catalysed by cytidine deaminase: cdd (DV706_11625).
- dCTP => dUTP. dCTP + H2O <=> dUTP + Ammonia (R02325, EC 3.5.4.13). Catalysed by dCTP deaminase: DV706_12550.
- Cytidine => Uridine. Cytidine + H2O <=> Uridine + Ammonia (R01878, EC 3.5.4.5). Catalysed by cytidine deaminase: cdd.
- 3'-UMP => Uridine. 3'-UMP + H2O <=> Uridine + Orthophosphate (R01877, EC 3.1.3.6). Catalysed by 5'/3'-nucleotidase: surE.
- 3'-CMP => Cytidine. 3'-CMP + H2O <=> Cytidine + Orthophosphate (R02370, EC 3.1.3.6). Catalysed by 5'/3'-nucleotidase: surE.

## Compounds on the reference map, across all species
UDP; DNA; RNA; CMP; CTP; L-Glutamine; UTP; Urea; beta-Alanine; UMP; Uracil; CDP; 5-Phospho-alpha-D-ribose 1-diphosphate; Carbamoyl phosphate; Thymine; Thymidine; 3-Oxopropanoate; dCMP; Orotate; Uridine; (S)-Dihydroorotate; dTDP; dTMP; dUMP; Cytosine; Malonate; 5,6-Dihydrouracil; N-Carbamoyl-L-aspartate; dCTP; dTTP; dUTP; Cytidine; Deoxyuridine; 2-Deoxy-D-ribose 1-phosphate; dCDP; Barbiturate; Deoxycytidine; 3',5'-Cyclic CMP; 3-Hydroxypropanoate; Orotidine 5'-phosphate; Pseudouridine 5'-phosphate; (R)-3-Amino-2-methylpropanoate; dUDP; 3'-UMP; Carbamate; Pseudouridine; Methylmalonate; 2',3'-Cyclic CMP; 2',3'-Cyclic UMP; 5-Methylcytosine; 3-Ureidopropionate; 5-Hydroxymethyldeoxycytidylate; 5-Methylbarbiturate; 3'-CMP; P1,P4-Bis(5'-uridyl) tetraphosphate; 2'-Deoxy-5-hydroxymethylcytidine-5'-diphosphate; 2'-Deoxy-5-hydroxymethylcytidine-5'-triphosphate; 3-Oxo-3-ureidopropanoate; (Z)-3-Ureidoacrylate peracid; (Z)-3-Peroxyaminoacrylate; Aminoacrylate; Ureidoacrylate; 3-Oxo-3-ureidoisobutyrate; (R)-5,6-Dihydrothymine; (R)-3-Ureidoisobutyrate; 3',5'-Cyclic UMP

## Modules complete in this genome
- Pyrimidine ribonucleotide biosynthesis, UMP => UDP/UTP,CDP/CTP (M00052)
- Deoxyribonucleotide biosynthesis, ADP/GDP/CDP/UDP => dATP/dGTP/dCTP/dUTP (M00053)
- Pyrimidine deoxyribonucleotide biosynthesis, UDP => dTTP (M00938)
- Pentose bisphosphate pathway (nucleoside degradation), archaea, nucleoside/NMP => 3-PGA/glycerone phosphate (M00968)

## Related pathways
- Pentose phosphate pathway; Arginine biosynthesis; Alanine, aspartate and glutamate metabolism; Valine, leucine and isoleucine degradation; beta-Alanine metabolism
